Nicotinate and nicotinamide metabolism in Kluyveromyces marxianus
Subsystem of ecModel_batch_curated (Yeast-Species-GEMs, ec_Kluyveromyces_marxianus_GEM), a genome-scale metabolic model of Kluyveromyces marxianus. It holds 31 reactions and 21 genes.

1. 5'-nucleotidase (CMP), EC 3.1.3.-
   CMP + H2O -> cytidine + phosphate  (cytoplasm)
   Genes: SDT1

2. 5'-nucleotidase (UMP), EC 3.1.3.-
   H2O + UMP -> phosphate + uridine  (cytoplasm)
   Genes: SDT1

3. uridine hydrolase, EC 3.2.2.3
   H2O + uridine -> D-ribose + uracil  (cytoplasm)
   Genes: URH1

4. NAD diphosphatase, EC 3.6.1.22
   H2O + NAD -> AMP + 2 H+ + NMN  (peroxisome)
   Genes: NPY1

5. NAD kinase, EC 2.7.1.23, 2.7.1.86
   ATP + NAD -> ADP + H+ + NADP(+)  (cytoplasm)
   Genes: YEF1 or UTR1

6. succinate-semialdehyde dehydrogenase (NADP) (No1)
   H2O + NADP(+) + succinic semialdehyde + 1.2291e-05 prot_W0TF38 -> 2 H+ + NADPH + succinate  (cytoplasm)
   Genes: UGA2

7. NAD kinase, EC 2.7.1.23, 2.7.1.86
   ATP + NAD -> ADP + H+ + NADP(+)  (mitochondrion)
   Genes: YEF1 or UTR1 or POS5

8. NADH kinase, EC 2.7.1.23, 2.7.1.86
   ATP + NADH -> ADP + H+ + NADPH  (cytoplasm)
   Genes: YEF1 or UTR1

9. NADH kinase mitochondrial, EC 2.7.1.23, 2.7.1.86
   ATP + NADH -> ADP + H+ + NADPH  (mitochondrion)
   Genes: YEF1 or UTR1 or POS5

10. nicotinamide-nucleotide adenylyltransferase, EC 2.7.7.1, 2.7.7.18
   ATP + H+ + NMN -> diphosphate + NAD  (nucleus)
   Genes: NMA2 or NMA1

11. ribosylnicotinamide kinase, EC 2.7.1.173, 2.7.1.22
   ATP + nicotinamide ribose -> ADP + H+ + NMN  (cytoplasm)
   Genes: NRK1

12. nicotinamide-nucleotide adenylyltransferase, EC 2.7.7.1, 2.7.7.18
   ATP + H+ + NMN -> diphosphate + NAD  (cytoplasm)
   Genes: NMA1

13. 5'-nucleotidase (IMP) (No1)
   H2O + IMP + 2.9869e-06 prot_W0TA80 -> inosine + phosphate  (cytoplasm)
   Genes: ISN1

14. inosine phosphorylase (No1)
   inosine + phosphate + 2.3343e-06 prot_W0TEM5 -> alpha-D-ribose 1-phosphate(2-) + hypoxanthine  (cytoplasm)
   Genes: PNP1

15. guanosine phosphorylase (reversible) (No1)
   alpha-D-ribose 1-phosphate(2-) + guanine + 1.7581e-06 prot_W0TEM5 -> guanosine + phosphate  (cytoplasm)
   Genes: PNP1

16. guanosine phosphorylase (No1)
   guanosine + phosphate + 4.7081e-06 prot_W0TEM5 -> alpha-D-ribose 1-phosphate(2-) + guanine  (cytoplasm)
   Genes: PNP1

17. inosine phosphorylase (reversible) (No1)
   alpha-D-ribose 1-phosphate(2-) + hypoxanthine + 2.1872e-06 prot_W0TEM5 -> inosine + phosphate  (cytoplasm)
   Genes: PNP1

18. NAD nucleosidase nuclear (arm)
   H2O + NAD -> pmet_r_0767  (nucleus)
   Genes: SIR2 or HST4 or HST1 or HST3 or HST2

19. NAD nucleosidase nuclear (No1)
   pmet_r_0767 [nucleus] + 2.0129e-05 prot_W0T789 [cytoplasm] -> ADP-ribose [nucleus] + H+ [nucleus] + nicotinamide [nucleus]
   Genes: SIR2

20. NAD nucleosidase nuclear (No2)
   pmet_r_0767 [nucleus] + 2.0129e-05 prot_W0TGI2 [cytoplasm] -> ADP-ribose [nucleus] + H+ [nucleus] + nicotinamide [nucleus]
   Genes: HST4

21. NAD nucleosidase nuclear (No3)
   pmet_r_0767 [nucleus] + 2.0129e-05 prot_W0T5G4 [cytoplasm] -> ADP-ribose [nucleus] + H+ [nucleus] + nicotinamide [nucleus]

22. NAPRtase (No1)
   H+ [mitochondrion] + nicotinate [mitochondrion] + PRPP [mitochondrion] + 0.0011111 prot_W0TAZ2 [cytoplasm] -> diphosphate [mitochondrion] + nicotinic acid D-ribonucleotide [mitochondrion]
   Genes: NPT1

23. purine-nucleoside phosphorylase (No1)
   nicotinamide ribose + phosphate + 4.9603e-06 prot_W0T7Y2 + 4.9603e-06 prot_W0T754 + 4.9603e-06 prot_W0TEM5 -> alpha-D-ribose 1-phosphate(2-) + H+ + nicotinamide  (cytoplasm)
   Genes: URH1 and MEU1 and PNP1

24. nicotinamidase, EC 3.5.1.19
   H2O + nicotinamide -> ammonium + nicotinate  (cytoplasm)
   Genes: PNC1

25. NAPRtase (No1)
   H+ + nicotinate + PRPP + 0.0011111 prot_W0TAZ2 -> diphosphate + nicotinic acid D-ribonucleotide  (cytoplasm)
   Genes: NPT1

26. nicotinate-nucleotide adenylyltransferase, EC 2.7.7.1, 2.7.7.18
   ATP + H+ + nicotinic acid D-ribonucleotide -> deamido-NAD(+) + diphosphate  (cytoplasm)
   Genes: NMA2 or NMA1

27. NAD synthase (No1)
   ATP + deamido-NAD(+) + H2O + L-glutamine + 4.3403e-05 prot_W0TDW1 -> AMP + diphosphate + H+ + L-glutamate + NAD  (cytoplasm)
   Genes: QNS1

28. NAD synthase (No1)
   ATP [nucleus] + deamido-NAD(+) [nucleus] + H2O [nucleus] + L-glutamine [nucleus] + 4.3403e-05 prot_W0TDW1 [cytoplasm] -> AMP [nucleus] + diphosphate [nucleus] + H+ [nucleus] + L-glutamate [nucleus] + NAD [nucleus]
   Genes: QNS1

29. NAD synthase (reversible) (No1)
   AMP [nucleus] + diphosphate [nucleus] + H+ [nucleus] + L-glutamate [nucleus] + NAD [nucleus] + 4.3403e-05 prot_W0TDW1 [cytoplasm] -> ATP [nucleus] + deamido-NAD(+) [nucleus] + H2O [nucleus] + L-glutamine [nucleus]
   Genes: QNS1

30. guanosine phosphorylase (No1)
   guanosine [mitochondrion] + phosphate [mitochondrion] + 4.7081e-06 prot_W0TEM5 [cytoplasm] -> alpha-D-ribose 1-phosphate(2-) [mitochondrion] + guanine [mitochondrion]
   Genes: PNP1

31. guanosine phosphorylase (reversible) (No1)
   alpha-D-ribose 1-phosphate(2-) [mitochondrion] + guanine [mitochondrion] + 1.7581e-06 prot_W0TEM5 [cytoplasm] -> guanosine [mitochondrion] + phosphate [mitochondrion]
   Genes: PNP1